Glyoxylate and dicarboxylate metabolism - Agrobacterium cucumeris
KEGG pathway acuc00630
Organism: Agrobacterium cucumeris (Prokaryotes > Bacteria > Alphaproteobacteria > Agrobacterium)
Projected from a reference pathway through KEGG orthologs, so not all of it need apply to this organism.
Class: Metabolism > Carbohydrate metabolism

[Glyoxylate cycle (module M00012, complete in this genome)]
1. Acetyl-CoA + Oxaloacetate <=> Citrate. Citrate + CoA <=> Acetyl-CoA + H2O + Oxaloacetate (R00351, EC 2.3.3.1). Catalysed by citrate synthase: gltA (KZ699_05515).
2. Citrate <=> cis-Aconitate. Citrate <=> cis-Aconitate + H2O (R01325, EC 4.2.1.3). Catalysed by aconitate hydratase: acnA (KZ699_12040), acnA (KZ699_20235); aconitate hydratase 2 / 2-methylisocitrate dehydratase: KZ699_14585.
3. cis-Aconitate <=> Isocitrate. Isocitrate <=> cis-Aconitate + H2O (R01900, EC 4.2.1.3). Catalysed by aconitate hydratase: acnA; aconitate hydratase 2 / 2-methylisocitrate dehydratase: KZ699_14585.
4. Isocitrate => Glyoxylate. Isocitrate <=> Succinate + Glyoxylate (R00479, EC 4.1.3.1). Catalysed by isocitrate/methylisocitrate lyase: aceA (KZ699_01560).
5. Acetyl-CoA + Glyoxylate <=> (S)-Malate. (S)-Malate + CoA <=> Acetyl-CoA + H2O + Glyoxylate (R00472, EC 2.3.3.9). Catalysed by malate synthase: KZ699_13005.
6. (S)-Malate <=> Oxaloacetate. (S)-Malate + NAD+ <=> Oxaloacetate + NADH + H+ (R00342, EC 1.1.1.37). Catalysed by malate dehydrogenase: mdh (KZ699_11800).

[Propanoyl-CoA metabolism, propanoyl-CoA => succinyl-CoA (module M00741, complete in this genome)]
1. Propanoyl-CoA => (S)-Methylmalonyl-CoA. ATP + Propanoyl-CoA + HCO3- <=> ADP + Orthophosphate + (S)-Methylmalonyl-CoA (R01859, EC 6.4.1.3). Catalysed by propionyl-CoA carboxylase alpha subunit: KZ699_17970; propionyl-CoA carboxylase beta subunit: KZ699_17995; acetyl-CoA/propionyl-CoA/long-chain acyl-CoA carboxylase, biotin carboxylase, biotin carboxyl carrier protein: KZ699_19750.
2. (S)-Methylmalonyl-CoA => (R)-Methylmalonyl-CoA. (R)-Methylmalonyl-CoA <=> (S)-Methylmalonyl-CoA (R02765, EC 5.1.99.1). Catalysed by methylmalonyl-CoA/ethylmalonyl-CoA epimerase: mce (KZ699_17960).
3. (R)-Methylmalonyl-CoA <=> Succinyl-CoA (R00833, EC 5.4.99.2). Catalysed by methylmalonyl-CoA mutase: scpA (KZ699_17965).

[Further reactions]
  Acetyl-CoA => Acetoacetyl-CoA. 2 Acetyl-CoA <=> CoA + Acetoacetyl-CoA (R00238, EC 2.3.1.9). Catalysed by acetyl-CoA C-acetyltransferase: KZ699_01015, KZ699_12440, KZ699_17505.
  Acetoacetyl-CoA => (R)-3-Hydroxybutanoyl-CoA. (R)-3-Hydroxybutanoyl-CoA + NADP+ <=> Acetoacetyl-CoA + NADPH + H+ (R01977, EC 1.1.1.36). Catalysed by acetoacetyl-CoA reductase: phbB (KZ699_12445).
  (2S)-Ethylmalonyl-CoA <=> (2R)-Ethylmalonyl-CoA (R09979, EC 5.1.99.1). Catalysed by methylmalonyl-CoA/ethylmalonyl-CoA epimerase: mce.
  2-Phosphoglycolate => Glycolate. 2-Phosphoglycolate + H2O <=> Glycolate + Orthophosphate (R01334, EC 3.1.3.18). Catalysed by phosphoglycolate phosphatase: KZ699_01990, KZ699_05770, KZ699_06500.
  Glycolate + Oxygen <=> Glyoxylate + Hydrogen peroxide (R00475, EC 1.1.3.15). Catalysed by glycolate dehydrogenase FAD-linked subunit: KZ699_01820; glycolate dehydrogenase FAD-binding subunit: KZ699_01825; glycolate dehydrogenase iron-sulfur subunit: glcF (KZ699_01830).
  Glycine => L-Serine. 5,10-Methylenetetrahydrofolate + Glycine + H2O <=> Tetrahydrofolate + L-Serine (R00945, EC 2.1.2.1). Catalysed by glycine hydroxymethyltransferase: KZ699_04480.
  Hydroxypyruvate => D-Glycerate. D-Glycerate + NAD+ <=> Hydroxypyruvate + NADH + H+ (R01388, EC 1.1.1.26, 1.1.1.81). Catalysed by glyoxylate reductase: KZ699_13140; glyoxylate/hydroxypyruvate reductase: KZ699_16875, KZ699_20575.
  Hydroxypyruvate => D-Glycerate. D-Glycerate + NADP+ <=> Hydroxypyruvate + NADPH + H+ (R01392, EC 1.1.1.79, 1.1.1.81). Catalysed by glyoxylate/hydroxypyruvate reductase: KZ699_16875, KZ699_20575.
  Glycine => Ammonia. Glycine + Tetrahydrofolate + NAD+ <=> 5,10-Methylenetetrahydrofolate + Ammonia + CO2 + NADH + H+ (R01221, EC 1.4.1.27). Catalysed by glycine cleavage system P protein (glycine dehydrogenase): gcvP (KZ699_05725); dihydrolipoyl dehydrogenase: lpdA (KZ699_05580), lpdA (KZ699_11765); glycine cleavage system T protein (aminomethyltransferase): gcvT (KZ699_05735); glycine cleavage system H protein: gcvH (KZ699_05730).
  Oxalate => Formate. Oxalate <=> Formate + CO2 (R00522, EC 4.1.1.2). Catalysed by oxalate decarboxylase: KZ699_23945.
  Formate <=> CO2. Formate + NAD+ <=> H+ + CO2 + NADH (R00519, EC 1.17.1.9). Catalysed by formate dehydrogenase major subunit: fdhF (KZ699_23530); formate dehydrogenase iron-sulfur subunit: KZ699_23525; formate dehydrogenase subunit delta: KZ699_23535; formate dehydrogenase subunit gamma: KZ699_23520.
  Glycolate <=> Glyoxylate. Glycolate + NADP+ <=> Glyoxylate + NADPH + H+ (R00465, EC 1.1.1.79). Catalysed by glyoxylate/hydroxypyruvate reductase: KZ699_16875, KZ699_20575.
  Glycolate => Glyoxylate. Glycolate + Acceptor <=> Glyoxylate + Reduced acceptor (R00476, EC 1.1.99.14). Catalysed by glycolate dehydrogenase FAD-linked subunit: KZ699_01820; glycolate dehydrogenase FAD-binding subunit: KZ699_01825; glycolate dehydrogenase iron-sulfur subunit: glcF.
  Glycolate <=> Glyoxylate. Glycolate + NAD+ <=> Glyoxylate + NADH + H+ (R00717, EC 1.1.1.26). Catalysed by glyoxylate reductase: KZ699_13140.
  L-Glutamate => L-Glutamine. ATP + L-Glutamate + Ammonia <=> ADP + Orthophosphate + L-Glutamine (R00253, EC 6.3.1.2). Catalysed by glutamine synthetase: KZ699_01535, glnA (KZ699_07265), KZ699_09170, KZ699_10505, KZ699_13695, glnT (KZ699_18970).
  D-Glycerate <=> 2-Hydroxy-3-oxopropanoate. D-Glycerate + NAD+ <=> 2-Hydroxy-3-oxopropanoate + NADH + H+ (R01745, EC 1.1.1.60). Catalysed by 2-hydroxy-3-oxopropionate reductase: KZ699_12285, KZ699_15230.
  D-Glycerate <=> 2-Hydroxy-3-oxopropanoate. D-Glycerate + NADP+ <=> 2-Hydroxy-3-oxopropanoate + NADPH + H+ (R01747, EC 1.1.1.60). Catalysed by 2-hydroxy-3-oxopropionate reductase: KZ699_12285, KZ699_15230.
  D-Glycerate => 2-Phospho-D-glycerate. D-Glycerate + ATP <=> 2-Phospho-D-glycerate + ADP (R08572, EC 2.7.1.165). Catalysed by glycerate 2-kinase: KZ699_21415; glycerate 2-kinase: KZ699_15375, KZ699_24245, KZ699_25025.
  Acetate => Acetyl-CoA. ATP + Acetate + CoA <=> AMP + Diphosphate + Acetyl-CoA (R00235, EC 6.2.1.1). Catalysed by acetyl-CoA synthetase: acs (KZ699_12325), acs (KZ699_26050).
  4-Hydroxy-2-oxoglutarate <=> Pyruvate + Glyoxylate (R00470, EC 4.1.3.42). Catalysed by 2-dehydro-3-deoxyphosphogluconate aldolase / (4S)-4-hydroxy-2-oxoglutarate aldolase: KZ699_22475.
  N-Formylderivatives => Formate. N-Formyl-L-glutamate + H2O <=> Formate + L-Glutamate (R00525, EC 3.5.1.68). Catalysed by N-formylglutamate deformylase: hutG (KZ699_19830), hutG (KZ699_25875).
  N-Formylderivatives => Formate. 10-Formyltetrahydrofolate + H2O <=> Formate + Tetrahydrofolate (R00944, EC 3.5.1.10). Catalysed by formyltetrahydrofolate deformylase: purU (KZ699_10740), purU (KZ699_18965), purU (KZ699_21805).
  meso-Tartaric acid <=> 2-Hydroxy-3-oxosuccinate. meso-Tartaric acid + NAD+ <=> 2-Hydroxy-3-oxosuccinate + NADH + H+ (R02545, EC 1.1.1.93). Catalysed by tartrate dehydrogenase/decarboxylase / D-malate dehydrogenase: KZ699_16890, KZ699_24240, KZ699_24265.
  (R,R)-Tartaric acid <=> 2-Hydroxy-3-oxosuccinate. (R,R)-Tartaric acid + NAD+ <=> 2-Hydroxy-3-oxosuccinate + NADH + H+ (R06180, EC 1.1.1.93). Catalysed by tartrate dehydrogenase/decarboxylase / D-malate dehydrogenase: KZ699_16890, KZ699_24240, KZ699_24265.

[Modules complete in this genome]
  Glyoxylate cycle (M00012)
  Propanoyl-CoA metabolism, propanoyl-CoA => succinyl-CoA (M00741)
  Glycine cleavage system (M00621)
